Organism: Phyllostachys edulis
Source: MapMan bin assignment (PLAZA 5.0)

Genes assigned to this bin (2):
- PH02Gene17446
- PH02Gene34326

MapMan bin: Vesicle trafficking > Golgi-ER retrograde trafficking > vesicle tethering > COG tethering complex > component COG7
Identifier: 22.2.3.1.7
Parent bin: Vesicle trafficking > Golgi-ER retrograde trafficking > vesicle tethering > COG tethering complex
